# DNA damage response > photoreactivation

Organism: Solanum lycopersicum
Source: MapMan bin assignment (PLAZA 5.0)

DNA damage response > photoreactivation > 6-4-type photolyase (UVR3) (1):
LOC101262697

DNA damage response > photoreactivation > class II photolyase (PHR1) (1):
LOC101262840

Identifier: 14.9
Parent bin: DNA damage response
Child terms with annotated genes: DNA damage response > photoreactivation > 6-4-type photolyase (UVR3) (1); DNA damage response > photoreactivation > class II photolyase (PHR1) (1)
